Receptor: flrt1b
Organism: Danio rerio

Ligands in cell-cell communication lists:
unc5a: listed by ConnectomeDB2025; inferred from the human pair; PMID 26633812
unc5b: listed by ConnectomeDB2025; inferred from the human pair; PMID 26633812
unc5cb: listed by ConnectomeDB2025; inferred from the human pair; PMID 26633812
unc5db: listed by ConnectomeDB2025; inferred from the human pair; PMID 26633812